Streptomycin biosynthesis - Cobetia sp. AM6
KEGG pathway cobe00521
Organism: Cobetia sp. AM6 (Prokaryotes > Bacteria > other Gammaproteobacteria > Cobetia)
Derived from the reference map by orthology, which does not show that the pathway is active here.
Class: Metabolism > Biosynthesis of other secondary metabolites

dTDP-L-Rha biosynthesis, Glc-1P => dTDP-L-Rha (module M00793, complete in this genome)
1) D-Glucose 1-phosphate => dTDP-glucose. dTTP + D-Glucose 1-phosphate <=> Diphosphate + dTDP-glucose (R02328, EC 2.7.7.24). Catalysed by glucose-1-phosphate thymidylyltransferase: rffH (CLAM6_21240), rfbA (CLAM6_21320).
2) dTDP-glucose => dTDP-4-oxo-6-deoxy-D-glucose. dTDP-glucose <=> dTDP-4-oxo-6-deoxy-D-glucose + H2O (R06513, EC 4.2.1.46). Catalysed by dTDP-glucose 4,6-dehydratase: rffG (CLAM6_21250).
3) dTDP-4-oxo-6-deoxy-D-glucose <=> dTDP-4-dehydro-beta-L-rhamnose (R06514, EC 5.1.3.13). Catalysed by dTDP-4-dehydrorhamnose 3,5-epimerase: CLAM6_21310.
4) dTDP-4-dehydro-beta-L-rhamnose => dTDP-L-rhamnose. dTDP-L-rhamnose + NADP+ <=> dTDP-4-dehydro-beta-L-rhamnose + NADPH + H+ (R02777, EC 1.1.1.133). Catalysed by dTDP-4-dehydrorhamnose reductase: CLAM6_21330, CLAM6_33220.

Further reactions
  D-Glucose 1-phosphate <=> D-Glucose 6-phosphate (R08639, EC 5.4.2.2). Catalysed by phosphomannomutase / phosphoglucomutase: algC (CLAM6_31890).
  1D-myo-Inositol 3-phosphate => myo-Inositol. 1D-myo-Inositol 3-phosphate + H2O <=> myo-Inositol + Orthophosphate (R01187, EC 3.1.3.25). Catalysed by myo-inositol-1(or 4)-monophosphatase: CLAM6_15810, CLAM6_29370.
  D-Glucose => D-Glucose 6-phosphate. ATP + D-Glucose <=> ADP + D-Glucose 6-phosphate (R00299, EC 2.7.1.2). Catalysed by glucokinase: glk (CLAM6_26950).

Modules complete in this genome
  dTDP-L-Rha biosynthesis, Glc-1P => dTDP-L-Rha (M00793)
